LPS lipid A biosynthesis in Kosakonia oryziphila

Class: Bacterial outer membrane biogenesis. Proteins placed by automatic annotation (unreviewed entries).

Member: UDP-N-acetylglucosamine diphosphorylase (EC 2.7.7.23); glucosamine-1-phosphate N-acetyltransferase (EC 2.3.1.157). Genes: glmU (GA0061070_101079, A0A1C4C998)
  N-acetyl-alpha-D-glucosamine 1-phosphate + UTP + H(+) = UDP-N-acetyl-alpha-D-glucosamine + diphosphate [RHEA:13509]
  alpha-D-glucosamine 1-phosphate + acetyl-CoA = N-acetyl-alpha-D-glucosamine 1-phosphate + CoA + H(+) [RHEA:13725]
